A KEGG organism pathway
Organism: Desulfosarcina variabilis (Prokaryotes > Bacteria > Thermodesulfobacteriota > Desulfosarcina)
The steps and any description are KEGG's general ones. This genome's genes are matched to them by orthology.
Only part of this genome's gene assignments is listed here.

Reaction sequence 1 (genes listed for only part of it)
(1) D-Fructose 6-phosphate <=> D-Mannose 6-phosphate. D-Mannose 6-phosphate <=> D-Fructose 6-phosphate (R00772, EC 5.3.1.8). Catalysed by mannose-1-phosphate guanylyltransferase / mannose-6-phosphate isomerase: Dvar_54840.
(2) D-Mannose 6-phosphate <=> D-Mannose 1-phosphate. Reaction R01818.
(3) D-Mannose 1-phosphate => GDP-mannose. GTP + D-Mannose 1-phosphate <=> Diphosphate + GDP-mannose (R00885, EC 2.7.7.13). Catalysed by mannose-1-phosphate guanylyltransferase / mannose-6-phosphate isomerase: Dvar_54840.

Further reactions
- D-Fructose => D-Fructose 6-phosphate. ATP + D-Fructose <=> ADP + D-Fructose 6-phosphate (R00760, EC 2.7.1.4). Catalysed by fructokinase: Dvar_37190, Dvar_55030.
- D-Glyceraldehyde 3-phosphate <=> Glycerone phosphate (R01015, EC 5.3.1.1). Catalysed by triosephosphate isomerase (TIM): Dvar_32170.

The pathway described above: Fructose and mannose metabolism - Desulfosarcina variabilis
KEGG pathway dvr00051
Class: Metabolism > Carbohydrate metabolism
